Purine salvage in Paludisphaera borealis PX4

Genome GCF_001956985.1 (Planctomycetota); 3 of 5 orthologous groups present.

- XapA, Purine nucleoside phosphorylase (COG0005; EC 2.4.2.1): BSF38_RS13630 (WP_076346429.1, 276 aa), BSF38_RS22225 (WP_076349324.1, 299 aa)
- Apt, Adenine/guanine phosphoribosyltransferases (COG0503; EC 2.4.2.7): BSF38_RS19640 (WP_076348471.1, 176 aa)
- HptA, Hypoxanthine-guanine phosphoribosyltransferase (COG0634; EC 2.4.2.8): BSF38_RS14810 (WP_237170471.1, 171 aa)
Not found in this genome: DeoD (COG0813), Hpt1 (COG2236)
